Organism: Colletotrichum chlorophyti. Proteins placed by automatic annotation (unreviewed entries).

Sub-pathway: phosphatidylethanolamine from CDP-diacylglycerol
Step 1 of 2: CDP-diacylglycerol--serine O-phosphatidyltransferase (EC 2.7.8.8). Genes: CCHL11_02879 (A0A1Q8S127)
  a CDP-1,2-diacyl-sn-glycerol + L-serine = a 1,2-diacyl-sn-glycero-3-phospho-L-serine + CMP + H(+) [RHEA:16913]
Step 2 of 2: phosphatidylserine decarboxylase (EC 4.1.1.65). Genes: PSD2 (CCHL11_09541, A0A1Q8R9U5), PSD1 (CCHL11_01303, A0A1Q8S7V0)
  a 1,2-diacyl-sn-glycero-3-phospho-L-serine + H(+) = a 1,2-diacyl-sn-glycero-3-phosphoethanolamine + CO2 [RHEA:20828]

Not placed at a step:
Other members. Genes: CCHL11_06528 (A0A1Q8RS40)

Pathway: phosphatidylethanolamine biosynthesis (phospholipid metabolism) in Colletotrichum chlorophyti.
